Pyrimidine degradation in Herbinix luporum SD1D

Genome GCF_900070325.1 (Clostridia); 5 of 7 orthologous groups present.

- PncA, Ureidoacrylate amidohydrolase (COG1335; EC 3.5.1.110): SD1D_RS00320 (WP_058257084.1, 173 aa), SD1D_RS06510 (WP_058258188.1, 181 aa)
  (1) (Z)-3-ureidoacrylate + H2O + H(+) = (Z)-3-aminoacrylate + NH4(+) + CO2. (2) (Z)-2-methylureidoacrylate + H2O + H(+) = (Z)-2-methylaminoacrylate + NH4(+) + CO2
- RidA, Enamine deaminase RidA (COG0251; EC 3.5.99.10): SD1D_RS06085 (WP_058258110.1, 125 aa)
  (1) 2-iminobutanoate + H2O = 2-oxobutanoate + NH4(+). (2) 2-iminopropanoate + H2O = pyruvate + NH4(+)
- NfnB, Malonic semialdehyde reductase (COG0778; EC 1.1.1.298): SD1D_RS01200 (WP_058257229.1, 168 aa), SD1D_RS04460 (WP_242955253.1, 255 aa), SD1D_RS09340 (WP_058258663.1, 255 aa)
  3-hydroxypropanoate + NADP(+) = 3-oxopropanoate + NADPH + H(+)
- RutF, NADH-flavin reductase (COG1853; EC 1.5.1.42): SD1D_RS03410 (WP_058257619.1, 171 aa)
  FMNH2 + NAD(+) = FMN + NADH + 2 H(+)
- UraA, Xanthine/uracil permease (COG2233): SD1D_RS03165 (WP_058257578.1, 431 aa)
Not found in this genome: SsuD (COG2141), YdfG (COG4221)
